Organism: Davidia involucrata
Source: MapMan bin assignment (PLAZA 5.0)

Genes assigned to this bin (1):
- Dinv34747

MapMan bin: Cell cycle organisation > mitosis and meiosis > meiotic recombination > meiotic crossover > class I interference-sensitive crossover pathway > accessory protein (BVF1)
Identifier: 13.3.5.5.1.9
Parent bin: Cell cycle organisation > mitosis and meiosis > meiotic recombination > meiotic crossover > class I interference-sensitive crossover pathway
